Organism: Capsicum annuum
Source: MapMan bin assignment (PLAZA 5.0)

Genes assigned to this bin (1):
- CAN.G215.14

MapMan bin: Protein translocation > nucleus > nucleocytoplasmic transport > nuclear pore complex (NPC) > cytoplasmic filaments > nucleoporin (NUP214)
Identifier: 23.5.1.1.7.1
Parent bin: Protein translocation > nucleus > nucleocytoplasmic transport > nuclear pore complex (NPC) > cytoplasmic filaments
